Bacterial secretion system - Burkholderia oklahomensis EO147
KEGG pathway bok03070
Organism: Burkholderia oklahomensis EO147 (Prokaryotes > Bacteria > Betaproteobacteria > Burkholderia)
Projected from a reference pathway through KEGG orthologs, so not all of it need apply to this organism.
Class: Environmental Information Processing > Membrane transport

Genes
- DM82_2773: outer membrane efflux family protein [K12340]
- DM82_5450: outer membrane efflux family protein [K12340]
- eprI (DM82_5856): type III secretion apparatus needle protein [K03221]
- eprI (DM82_5378): type III secretion apparatus needle protein [K03221]
- DM82_4957: type III secretion outer membrane pore, YscC/HrcC family [K03219]
- DM82_5387: type III secretion outer membrane pore, YscC/HrcC family [K03219]
- DM82_5722: type III secretion outer membrane pore, YscC/HrcC family [K03219]
- DM82_5754: type III secretion apparatus lipoprotein, YscJ/HrcJ family [K03222]
- DM82_4950: type III secretion apparatus lipoprotein, YscJ/HrcJ family [K03222]
- DM82_5380: type III secretion apparatus lipoprotein, YscJ/HrcJ family [K03222]
- epaP (DM82_5747): type III secretion apparatus protein, YscR/HrcR family [K03226]
- epaP (DM82_5397): type III secretion apparatus protein, YscR/HrcR family [K03226]
- epaP (DM82_4943): type III secretion apparatus protein, YscR/HrcR family [K03226]
- DM82_5746: type III secretion , HrpO family protein [K03227]
- DM82_5398: type III secretion , HrpO family protein [K03227]
- DM82_4942: type III secretion , HrpO family protein [K03227]
- epaR (DM82_5759): type III secretion apparatus protein SpaR/YscT/HrcT [K03228]
- epaR (DM82_5399): type III secretion apparatus protein SpaR/YscT/HrcT [K03228]
- epaR (DM82_4955): type III secretion apparatus protein SpaR/YscT/HrcT [K03228]
- DM82_5751: type III secretion , YscU/HrpY family protein [K03229]
- escU (DM82_5400): escU [K03229]
- DM82_4947: flhB HrpN YscU SpaS family protein [K03229]
- DM82_5750: type III secretion , HrcV family protein [K03230]
- invA (DM82_5850): invasion protein invA [K03230]
- DM82_4946: type III secretion , HrcV family protein [K03230]
- invA (DM82_5392): invasion protein invA [K03230]
- DM82_5757: type III secretion apparatus H+-transporting two-sector ATPase [K03224; EC 7.4.2.8]
- DM82_4953: type III secretion apparatus H+-transporting two-sector ATPase [K03224; EC 7.4.2.8]
- DM82_5393: type III secretion apparatus H+-transporting two-sector ATPase [K03224; EC 7.4.2.8]
- epaO (DM82_5748): type III secretion apparatus protein, YscQ/HrcQ family [K03225]
- epaO (DM82_5845): type III secretion apparatus protein, YscQ/HrcQ family [K03225]
- epaO (DM82_5396): type III secretion apparatus protein, YscQ/HrcQ family [K03225]
- epaO (DM82_4944): type III secretion apparatus protein, YscQ/HrcQ family [K03225]
- DM82_5756: type III secretion apparatus protein, HrpE/YscL family [K03223]
- DM82_4952: type III secretion apparatus protein, HrpE/YscL family [K03223]
- gspD (DM82_3164): type II secretion system protein D [K02453]
- DM82_3167: type IV pilus biogenesis family protein [K02452]
- gspF (DM82_3166): type II secretion system protein F [K02455]
- gspG (DM82_3168): type II secretion system protein G [K02456]
- gspH (DM82_3169): type II secretion system protein H [K02457]
- gspI (DM82_3170): type II secretion system protein I [K02458]
- DM82_3171: putative general secretion pathway protein J [K02459]
- DM82_3172: type II secretion system (T2SS), K family protein [K02460]
- gspL (DM82_3173): type II secretion system protein L [K02461]
- DM82_3174: type II secretion system (T2SS), M family protein [K02462]
- gspE (DM82_3165): type II secretion system protein E [K02454; EC 7.4.2.8]
- DM82_5727: type II/IV secretion system family protein [K02454; EC 7.4.2.8]
- secD (DM82_2538): export membrane protein SecD [K03072]
- secF (DM82_2539): export membrane protein SecF [K03074]
- secE (DM82_2929): preprotein translocase, SecE subunit [K03073]
- secG (DM82_623): preprotein translocase, SecG subunit [K03075]
- secY (DM82_2895): preprotein translocase, SecY subunit [K03076]
- yajC (DM82_2537): preprotein translocase, YajC subunit [K03210]
- yidC (DM82_3266): membrane protein insertase, YidC/Oxa1 family [K03217]
- secA (DM82_2682): preprotein translocase, SecA subunit [K03070; EC 7.4.2.8]
- ftsY (DM82_3729): signal recognition particle-docking protein FtsY [K03110]
- secB (DM82_3661): protein-export chaperone SecB [K03071]
- ffh (DM82_2661): signal recognition particle protein [K03106; EC 3.6.5.4]
- tatA (DM82_2827): twin arginine-targeting translocase, TatA/E family protein [K03116]
- tatB (DM82_2826): twin arginine-targeting protein translocase TatB [K03117]
- tatC (DM82_2825): twin arginine-targeting protein translocase TatC [K03118]
- DM82_1947: Rhs element Vgr family protein [K11904]
- DM82_4625: Rhs element Vgr family protein [K11904]
- DM82_4626: Rhs element Vgr family protein [K11904]
- DM82_4989: Rhs element Vgr family protein [K11904]
- DM82_5817: Rhs element Vgr family protein [K11904]
- DM82_6381: Rhs element Vgr family protein [K11904]
- DM82_884: Rhs element Vgr family protein [K11904]
- DM82_886: Rhs element Vgr family protein [K11904]
- DM82_1838: Rhs element Vgr family protein [K11904]
- DM82_2797: Rhs element Vgr family protein [K11904]
- DM82_2784: type VI secretion system effector, Hcp1 family protein [K11903]
- DM82_4620: hypothetical protein [K11903]
- DM82_4979: type VI secretion system effector, Hcp1 family protein [K11903]
- hcpC (DM82_5812): major exported protein [K11903]
- DM82_4631: type VI secretion lipofamily protein [K11906]
- DM82_2788: type VI secretion lipofamily protein [K11906]
- DM82_3763: type VI secretion lipofamily protein [K11906]
- DM82_4978: type VI secretion lipofamily protein [K11906]
- DM82_2776: intracellular multiplication and macrophage-killing family protein [K11891]
- DM82_4634: intracellular multiplication and macrophage-killing family protein [K11891]
- DM82_3760: intracellular multiplication and macrophage-killing family protein [K11891]
- DM82_4975: intracellular multiplication and macrophage-killing family protein [K11891]
- DM82_5825: hypothetical protein [K11891]
- DM82_4633: type IV/VI secretion system , DotU family domain protein [K11892]
- DM82_2790: type IV/VI secretion system , DotU family domain protein [K11892]
- DM82_3761: type VI secretion system OmpA/MotB family protein [K11892]
- DM82_4976: type VI secretion system OmpA/MotB family protein [K11892]
- DM82_5824: type IV/VI secretion system , DotU family domain protein [K11892]
- clpV (DM82_2780): type VI secretion ATPase, ClpV1 family [K11907]
- clpV (DM82_4624): type VI secretion ATPase, ClpV1 family [K11907]
- clpV (DM82_4982): type VI secretion ATPase, ClpV1 family [K11907]
- clpV (DM82_5816): type VI secretion ATPase, ClpV1 family [K11907]
- clpV (DM82_6382): type VI secretion ATPase, ClpV1 family [K11907]
